# Coenzyme metabolism > iron-sulfur cluster assembly machinery > mitochondrial ISC system > transfer phase > assembly factor (IBA57)

Organism: Trochodendron aralioides
Source: MapMan bin assignment (PLAZA 5.0)

Genes assigned to this bin (1):
- TAR374G1167

Identifier: 7.11.2.2.4
Parent bin: Coenzyme metabolism > iron-sulfur cluster assembly machinery > mitochondrial ISC system > transfer phase
